Organism: Loktanella salsilacus. Proteins placed by automatic annotation (unreviewed entries).

Member: carnitine 3-dehydrogenase (EC 1.1.1.108). Genes: SAMN04488004_11186 (A0A1I4G3E4)
  carnitine + NAD(+) = 3-dehydrocarnitine + NADH + H(+) [RHEA:19265]

Pathway: carnitine metabolism (amine and polyamine metabolism) in Loktanella salsilacus.
